Heme O biosynthesis in Sphingomonas lacunae

Class: Porphyrin-containing compound metabolism. Proteins placed by automatic annotation (unreviewed entries).

Sub-pathway: heme O from protoheme
Step 1 of 1: heme o synthase (EC 2.5.1.141). Genes: ctaB (GV829_03145, A0A6M4ARC2)
  heme b + (2E,6E)-farnesyl diphosphate + H2O = Fe(II)-heme o + diphosphate [RHEA:28070]
